Organism: Alternaria arborescens. Proteins placed by automatic annotation (unreviewed entries).

Sub-pathway: UDP-alpha-D-glucuronate from UDP-alpha-D-glucose
Step 1 of 1: UDP-glucose 6-dehydrogenase (EC 1.1.1.22). Genes: AA0113_g61 (A0A4Q4ST99)
  UDP-alpha-D-glucose + 2 NAD(+) + H2O = UDP-alpha-D-glucuronate + 2 NADH + 3 H(+) [RHEA:23596]

Pathway: UDP-alpha-D-glucuronate biosynthesis (nucleotide-sugar biosynthesis) in Alternaria arborescens.
